Pathway: Homologous recombination - Lactobacillus amylovorus 30SC
KEGG pathway lai03440
Organism: Lactobacillus amylovorus 30SC (Prokaryotes > Bacteria > Bacilli > Lactobacillus)
The steps and any description are KEGG's general ones. This genome's genes are matched to them by orthology.
Class: Genetic Information Processing > Replication and repair

Homologous recombination (HR) is essential for the accurate repair of DNA double-strand breaks (DSBs), potentially lethal lesions. HR takes place in the late S-G2 phase of the cell cycle and involves the generation of a single-stranded region of DNA, followed by strand invasion, formation of a Holliday junction, DNA synthesis using the intact strand as a template, branch migration and resolution. It is investigated that RecA/Rad51 family proteins play a central role. The breast cancer susceptibility protein Brca2 and the RecQ helicase BLM (Bloom syndrome mutated) are tumor suppressors that maintain genome integrity, at least in part, through HR.

Genes
- LAC30SC_06970: single-stranded-DNA-specific exonuclease [K07462; EC 3.1.-.-]
- LAC30SC_00040: single-stranded DNA-binding protein [K03111]
- LAC30SC_10905: putative single-stranded DNA-binding protein [K03111]
- recF (LAC30SC_00020): recombination protein F [K03629]
- LAC30SC_06360: DNA repair protein recO [K03584]
- recR (LAC30SC_01885): recombination protein RecR [K06187]
- recA (LAC30SC_03330): recombinase A [K03553]
- LAC30SC_08380: DNA polymerase I [K02335; EC 2.7.7.7]
- ruvA (LAC30SC_02085): Holliday junction DNA helicase RuvA [K03550]
- ruvB (LAC30SC_02090): Holliday junction DNA helicase RuvB [K03551; EC 5.6.2.4]
- LAC30SC_00600: putative transcriptional regulator [K03655; EC 5.6.2.4]
- LAC30SC_07325: ATP-dependent DNA helicase RecG [K03655; EC 5.6.2.4]
- LAC30SC_04130: exodeoxyribonuclease V alpha chain [K03581; EC 3.1.11.5]
- LAC30SC_04800: DNA polymerase III, alpha subunit [K02337; EC 2.7.7.7]
- LAC30SC_07050: DNA polymerase III, alpha subunit [K03763; EC 2.7.7.7]
- LAC30SC_00010: DNA polymerase III subunit beta [K02338; EC 2.7.7.7]
- LAC30SC_01875: DNA polymerase III subunits gamma and tau [K02343; EC 2.7.7.7]
- LAC30SC_04215: DNA polymerase III, delta subunit [K02340; EC 2.7.7.7]
- LAC30SC_01905: DNA polymerase III, delta subunit [K02341; EC 2.7.7.7]
- LAC30SC_03555: DNA polymerase III alpha chain [K02342; EC 2.7.7.7]
- LAC30SC_08940: DNA polymerase III [K02342; EC 2.7.7.7]
- LAC30SC_07385: Primosomal protein N' [K04066; EC 5.6.2.4]
